Organism: Fluoribacter dumoffii. Proteins placed by automatic annotation (unreviewed entries).

Sub-pathway: (S)-tetrahydrodipicolinate from L-aspartate
Step 2 of 4: aspartate-semialdehyde dehydrogenase (EC 1.2.1.11). Genes: asd2 (NCTC11370_00575, A0A377G7S4)
  L-aspartate 4-semialdehyde + phosphate + NADP(+) = 4-phospho-L-aspartate + NADPH + H(+) [RHEA:24284]
Step 3 of 4: 4-hydroxy-tetrahydrodipicolinate synthase (EC 4.3.3.7). Genes: dapA (NCTC11370_00629, A0A377G7U9)
  L-aspartate 4-semialdehyde + pyruvate = (2S,4S)-4-hydroxy-2,3,4,5-tetrahydrodipicolinate + H2O + H(+) [RHEA:34171]
Step 4 of 4: 4-hydroxy-tetrahydrodipicolinate reductase (EC 1.17.1.8). Genes: dapB (NCTC11370_03148, A0A377GE55)
  (S)-2,3,4,5-tetrahydrodipicolinate + NAD(+) + H2O = (2S,4S)-4-hydroxy-2,3,4,5-tetrahydrodipicolinate + NADH + H(+) [RHEA:35323]
  (S)-2,3,4,5-tetrahydrodipicolinate + NADP(+) + H2O = (2S,4S)-4-hydroxy-2,3,4,5-tetrahydrodipicolinate + NADPH + H(+) [RHEA:35331]

Sub-pathway: LL-2,6-diaminopimelate from (S)-tetrahydrodipicolinate (succinylase route)
Step 1 of 3: 2,3,4,5-tetrahydropyridine-2,6-dicarboxylate N-succinyltransferase (EC 2.3.1.117). Genes: dapD (NCTC11370_00856, A0A377G7J5)
  (S)-2,3,4,5-tetrahydrodipicolinate + succinyl-CoA + H2O = (S)-2-succinylamino-6-oxoheptanedioate + CoA [RHEA:17325]
Step 3 of 3: succinyl-diaminopimelate desuccinylase (EC 3.5.1.18). Genes: dapE (NCTC11370_00855, A0A377G7L2)
  N-succinyl-(2S,6S)-2,6-diaminopimelate + H2O = (2S,6S)-2,6-diaminopimelate + succinate [RHEA:22608]

Sub-pathway: DL-2,6-diaminopimelate from LL-2,6-diaminopimelate
Step 1 of 1: diaminopimelate epimerase (EC 5.1.1.7). Genes: dapF (NCTC11370_02781, A0A377GDP6)
  (2S,6S)-2,6-diaminopimelate = meso-2,6-diaminopimelate [RHEA:15393]

Not placed at a step:
Other members. Genes: lysA (NCTC11370_01126, A0A377G8B7)

Pathway: L-lysine biosynthesis via DAP pathway (amino-acid biosynthesis) in Fluoribacter dumoffii.
